A KEGG organism pathway
Organism: Halobacteriovorax marinus (Prokaryotes > Bacteria > Bdellovibrionota > Halobacteriovorax)
Projected from a reference pathway through KEGG orthologs, so not all of it need apply to this organism.

Reaction sequence 1 (genes listed for only part of it)
1) L-Aspartate => 4-Phospho-L-aspartate. ATP + L-Aspartate <=> ADP + 4-Phospho-L-aspartate (R00480, EC 2.7.2.4). Catalysed by aspartate kinase: lysC (BMS_1743), lysC (BMS_2550).
2) 4-Phospho-L-aspartate => L-Aspartate 4-semialdehyde. L-Aspartate 4-semialdehyde + Orthophosphate + NADP+ <=> 4-Phospho-L-aspartate + NADPH + H+ (R02291, EC 1.2.1.11). Catalysed by aspartate-semialdehyde dehydrogenase: asd (BMS_1740).
3) L-Aspartate 4-semialdehyde => (2S,4S)-4-Hydroxy-2,3,4,5-tetrahydrodipicolinate. L-Aspartate 4-semialdehyde + Pyruvate <=> (2S,4S)-4-Hydroxy-2,3,4,5-tetrahydrodipicolinate + H2O (R10147, EC 4.3.3.7). Catalysed by 4-hydroxy-tetrahydrodipicolinate synthase: dapA (BMS_1745).
4) (2S,4S)-4-Hydroxy-2,3,4,5-tetrahydrodipicolinate => 2,3,4,5-Tetrahydrodipicolinate. 2,3,4,5-Tetrahydrodipicolinate + NAD+ + H2O <=> (2S,4S)-4-Hydroxy-2,3,4,5-tetrahydrodipicolinate + NADH + H+ (R04198, EC 1.17.1.8). Catalysed by 4-hydroxy-tetrahydrodipicolinate reductase: BMS_1744. Alternatively: 2,3,4,5-Tetrahydrodipicolinate + NADP+ + H2O <=> (2S,4S)-4-Hydroxy-2,3,4,5-tetrahydrodipicolinate + NADPH + H+ (R04199, EC 1.17.1.8). Catalysed by 4-hydroxy-tetrahydrodipicolinate reductase: BMS_1744.
5) 2,3,4,5-Tetrahydrodipicolinate => N-Succinyl-2-L-amino-6-oxoheptanedioate. Succinyl-CoA + 2,3,4,5-Tetrahydrodipicolinate + H2O <=> CoA + N-Succinyl-2-L-amino-6-oxoheptanedioate (R04365, EC 2.3.1.117). Catalysed by 2,3,4,5-tetrahydropyridine-2,6-dicarboxylate N-succinyltransferase: dapD (BMS_1746).
6) N-Succinyl-2-L-amino-6-oxoheptanedioate <=> N-Succinyl-LL-2,6-diaminoheptanedioate. Reaction R04475. No gene is listed for this step.
7) N-Succinyl-LL-2,6-diaminoheptanedioate => LL-2,6-Diaminoheptanedioate. Reaction R02734. No gene is listed for this step.
8) LL-2,6-Diaminoheptanedioate <=> meso-2,6-Diaminoheptanedioate (R02735, EC 5.1.1.7). Catalysed by diaminopimelate epimerase: dapF (BMS_3091).
9) meso-2,6-Diaminoheptanedioate => L-Lysine. meso-2,6-Diaminoheptanedioate <=> L-Lysine + CO2 (R00451, EC 4.1.1.20). Catalysed by diaminopimelate decarboxylase: BMS_1747, lysA (BMS_2183).

Further reactions
N6-(L-1,3-Dicarboxypropyl)-L-lysine <=> L-Lysine. N6-(L-1,3-Dicarboxypropyl)-L-lysine + NAD+ + H2O <=> L-Lysine + 2-Oxoglutarate + NADH + H+ (R00715, EC 1.5.1.7). Catalysed by saccharopine dehydrogenase (NAD+, L-lysine forming): BMS_1042, BMS_3023.
meso-2,6-Diaminoheptanedioate => UDP-N-acetylmuramoyl-L-alanyl-gamma-D-glutamyl-meso-2,6-diaminopimelate. ATP + UDP-N-acetylmuramoyl-L-alanyl-D-glutamate + meso-2,6-Diaminoheptanedioate <=> ADP + Orthophosphate + UDP-N-acetylmuramoyl-L-alanyl-gamma-D-glutamyl-meso-2,6-diaminopimelate (R02788, EC 6.3.2.13). Catalysed by UDP-N-acetylmuramoyl-L-alanyl-D-glutamate--2,6-diaminopimelate ligase: murE (BMS_0060).
UDP-N-acetylmuramoyl-L-alanyl-gamma-D-glutamyl-meso-2,6-diaminopimelate => UDP-N-acetylmuramoyl-L-alanyl-D-glutamyl-6-carboxy-L-lysyl-D-alanyl-D-alanine. ATP + UDP-N-acetylmuramoyl-L-alanyl-gamma-D-glutamyl-meso-2,6-diaminopimelate + D-Alanyl-D-alanine <=> ADP + Orthophosphate + UDP-N-acetylmuramoyl-L-alanyl-D-glutamyl-6-carboxy-L-lysyl-D-alanyl-D-alanine (R04617, EC 6.3.2.10). Catalysed by UDP-N-acetylmuramoyl-tripeptide--D-alanyl-D-alanine ligase: murF (BMS_0061).

Name of this pathway: Lysine biosynthesis - Halobacteriovorax marinus
KEGG pathway bmx00300
Class: Metabolism > Amino acid metabolism
